A KEGG organism pathway
Organism: Rhodococcus ruber (Prokaryotes > Bacteria > Actinomycetota > Rhodococcus)
The steps and any description are KEGG's general ones. This genome's genes are matched to them by orthology.

Genes
  CS378_05170: hypothetical protein [K02342; EC 2.7.7.7]
  CS378_13005: 3'-5' exonuclease [K02342; EC 2.7.7.7]
  CS378_24305: 3'-5' exonuclease [K02342; EC 2.7.7.7]
  CS378_24420: 3'-5' exonuclease [K02342; EC 2.7.7.7]
  CS378_04885: DNA polymerase III subunit alpha [K02337; EC 2.7.7.7]
  CS378_18245: DNA polymerase III subunit gamma/tau [K02343; EC 2.7.7.7]
  holB (CS378_18920): DNA polymerase III subunit delta' [K02341; EC 2.7.7.7]
  CS378_05790: DNA polymerase III subunit delta [K02340; EC 2.7.7.7]
  CS378_16075: DNA polymerase III subunit beta [K02338; EC 2.7.7.7]
  dnaB (CS378_15400): intein-containing replicative DNA helicase [K02314; EC 5.6.2.3]
  CS378_05585: DNA primase [K02316; EC 2.7.7.101]
  CS378_15415: single-stranded DNA-binding protein [K03111]
  CS378_13340: ribonuclease HI [K03469; EC 3.1.26.4]
  CS378_05420: bifunctional RNase H/acid phosphatase [K22316; EC 3.1.26.4, 3.1.3.73]
  CS378_01185: ribonuclease HII [K03470; EC 3.1.26.4]
  CS378_04330: DNA polymerase I [K02335; EC 2.7.7.7]
  CS378_06035: NAD-dependent DNA ligase LigA [K01972; EC 6.5.1.2]

Name of this pathway: DNA replication - Rhodococcus ruber
KEGG pathway rrz03030
Class: Genetic Information Processing > Replication and repair
